MapMan bin: Cell cycle organisation > organellar DNA replication > single-stranded DNA (ssDNA) maintenance
Species: Zostera marina
Database: MapMan bin assignment (PLAZA 5.0)
Identifier: 13.5.5
Parent bin: Cell cycle organisation > organellar DNA replication
Child terms with annotated genes: Cell cycle organisation > organellar DNA replication > single-stranded DNA (ssDNA) maintenance > ssDNA-binding protein (SSB) (2); Cell cycle organisation > organellar DNA replication > single-stranded DNA (ssDNA) maintenance > ssDNA-binding protein (OSB) (3)

Cell cycle organisation > organellar DNA replication > single-stranded DNA (ssDNA) maintenance > ssDNA-binding protein (SSB) (2):
Zosma03g04110, Zosma03g03660

Cell cycle organisation > organellar DNA replication > single-stranded DNA (ssDNA) maintenance > ssDNA-binding protein (OSB) (3):
- Zosma03g05920
- Zosma02g18500
- Zosma05g28980
